One subsystem of EMBL GEMs Sphingobacterium thalpophilum DSM 11723, a genome-scale metabolic model of Sphingobacterium thalpophilum DSM 11723: 6 reactions and 7 genes.
The model file names no subsystems; reactions are grouped by the subsystem or pathway that their identifiers have in BiGG, VMH, KEGG or MetaCyc, so a group may be only a fragment of its pathway.

1. Glutaminase, EC 6.3.5.5
   L-Glutamine + H2O => L-Glutamate + Ammonium  (periplasm)
   Genes: FGL37_RS11080 [WP_028072143_1]

2. Glutamine synthetase, EC 6.3.1.2
   ATP + L-Glutamate + Ammonium => ADP + L-Glutamine + H+ + Phosphate  (cytosol)
   Genes: FGL37_RS23245 [WP_028068331_1]

3. Glutaminase, EC 6.3.5.5
   L-Glutamine + H2O => L-Glutamate + Ammonium  (cytosol)
   Genes: FGL37_RS21320 [WP_028070353_1] or glsA [WP_037533012_1]

4. Glutamate dehydrogenase  NAD, EC 1.4.1.4
   L-Glutamate + H2O + NAD+ => 2-Oxoglutarate + H+ + NADH + Ammonium  (cytosol)
   Genes: gdhA [WP_028070335_1]

5. Glutamate dehydrogenase (NADP), EC 1.4.1.4
   L-Glutamate + H2O + NADP+ <=> 2-Oxoglutarate + H+ + NADPH + Ammonium  (cytosol)
   Genes: gdhA [WP_028070335_1]

6. Glutamate synthase (NADPH), EC 1.4.1.13
   2-Oxoglutarate + L-Glutamine + H+ + NADPH => 2 L-Glutamate + NADP+  (cytosol)
   Genes: FGL37_RS03795 [WP_028072539_1] and gltB [WP_028072540_1]

Genes: FGL37_RS23245, gdhA, FGL37_RS21320, glsA, FGL37_RS11080, FGL37_RS03795, gltB

Subsystem: Glutamate metabolism